Aminobenzoate degradation in unclassified Oscillibacter (metagenomic species pangenome msp_0640)
Subsystem of Gut microbiome atlas model msp_0640, a genome-scale metabolic model of unclassified Oscillibacter (metagenomic species pangenome msp_0640). It holds 3 reactions.
The model file names no subsystems; reactions are grouped by the subsystem or pathway that their identifiers have in BiGG, VMH, KEGG or MetaCyc, so a group may be only a fragment of its pathway.

reaction | equation | compartment | EC | gene rule | PMID
rxn02166: 4-Nitrophenyl phosphate phosphohydrolase | H2O + 4-Nitrophenyl phosphate -> Phosphate + H+ + PNP | cytosol | 3.1.3.1, 3.1.3.2, 3.1.3.41 | - | -
rxn03558: NADPH:p-benzoquinone oxidoreductase | NADPH + H+ + Chinone -> NADP + Quinol | cytosol | 1.6.5.6, 1.6.5.2 | - | -
rxn03869: Acylamide aminohydrolase | H2O + Benzamide -> NH3 + Benzoate | cytosol | 3.5.1.4 | - | -